A KEGG organism pathway
Organism: Rhizobium rosettiformans (Prokaryotes > Bacteria > Alphaproteobacteria > Rhizobium)
Derived from the reference map by orthology, which does not show that the pathway is active here.

[Reaction sequence 1 (genes listed for only part of it)]
(1) Malonyl-[acyl-carrier protein] => Malonyl-[acp] methyl ester. Reaction R09543. No gene is listed for this step.
(2) Malonyl-[acp] methyl ester => 3-Ketoglutaryl-[acp] methyl ester. Malonyl-[acp] methyl ester + Malonyl-[acyl-carrier protein] <=> 3-Ketoglutaryl-[acp] methyl ester + CO2 + Acyl-carrier protein (R10115, EC 2.3.1.179, 2.3.1.41). Catalysed by 3-oxoacyl-[acyl-carrier-protein] synthase I: D4A92_07095; 3-oxoacyl-[acyl-carrier-protein] synthase II: fabF (D4A92_14455), D4A92_18055, D4A92_18060.
(3) 3-Ketoglutaryl-[acp] methyl ester => 3-Hydroxyglutaryl-[acp] methyl ester. 3-Ketoglutaryl-[acp] methyl ester + NADPH + H+ <=> 3-Hydroxyglutaryl-[acp] methyl ester + NADP+ (R10116, EC 1.1.1.100). Catalysed by 3-oxoacyl-[acyl-carrier protein] reductase: D4A92_13865, D4A92_13965, fabG (D4A92_14445), D4A92_18185.
(4) 3-Hydroxyglutaryl-[acp] methyl ester => Enoylglutaryl-[acp] methyl ester. 3-Hydroxyglutaryl-[acp] methyl ester <=> Enoylglutaryl-[acp] methyl ester + H2O (R10117, EC 4.2.1.59). Catalysed by 3-hydroxyacyl-[acyl-carrier-protein] dehydratase: fabZ (D4A92_16900), D4A92_18065.
(5) Enoylglutaryl-[acp] methyl ester => Glutaryl-[acp] methyl ester. Enoylglutaryl-[acp] methyl ester + NADPH + H+ <=> Glutaryl-[acp] methyl ester + NADP+ (R10118, EC 1.3.1.10). Catalysed by enoyl-[acyl-carrier protein] reductase I: fabI (D4A92_12225).
(6) Glutaryl-[acp] methyl ester => 3-Ketopimeloyl-[acp] methyl ester. Glutaryl-[acp] methyl ester + Malonyl-[acyl-carrier protein] <=> 3-Ketopimeloyl-[acp] methyl ester + CO2 + Acyl-carrier protein (R10119, EC 2.3.1.179, 2.3.1.41). Catalysed by 3-oxoacyl-[acyl-carrier-protein] synthase I: D4A92_07095; 3-oxoacyl-[acyl-carrier-protein] synthase II: fabF, D4A92_18055, D4A92_18060.
(7) 3-Ketopimeloyl-[acp] methyl ester => 3-Hydroxypimeloyl-[acp] methyl ester. 3-Ketopimeloyl-[acp] methyl ester + NADPH + H+ <=> 3-Hydroxypimeloyl-[acp] methyl ester + NADP+ (R10120, EC 1.1.1.100). Catalysed by 3-oxoacyl-[acyl-carrier protein] reductase: D4A92_13865, D4A92_13965, fabG, D4A92_18185.
(8) 3-Hydroxypimeloyl-[acp] methyl ester => Enoylpimeloyl-[acp] methyl ester. 3-Hydroxypimeloyl-[acp] methyl ester <=> Enoylpimeloyl-[acp] methyl ester + H2O (R10121, EC 4.2.1.59). Catalysed by 3-hydroxyacyl-[acyl-carrier-protein] dehydratase: fabZ, D4A92_18065.
(9) Enoylpimeloyl-[acp] methyl ester => Pimeloyl-[acyl-carrier protein] methyl ester. Enoylpimeloyl-[acp] methyl ester + NADPH + H+ <=> Pimeloyl-[acyl-carrier protein] methyl ester + NADP+ (R10122, EC 1.3.1.10). Catalysed by enoyl-[acyl-carrier protein] reductase I: fabI.
(10) Pimeloyl-[acyl-carrier protein] methyl ester => Pimeloyl-[acyl-carrier protein]. Reaction R09725. No gene is listed for this step.

[Further reactions]
  Biotin => Biotinyl-5'-AMP. ATP + Biotin <=> Diphosphate + Biotinyl-5'-AMP (R01074, EC 6.3.4.15). Catalysed by BirA family transcriptional regulator, biotin operon repressor / biotin---[acetyl-CoA-carboxylase] ligase: D4A92_15200.
  Biotinyl-5'-AMP => Holo-[carboxylase]. Biotinyl-5'-AMP + Apo-[carboxylase] <=> AMP + Holo-[carboxylase] (R05145, EC 6.3.4.15). Catalysed by BirA family transcriptional regulator, biotin operon repressor / biotin---[acetyl-CoA-carboxylase] ligase: D4A92_15200.

[Compounds on the reference map, across all species]
L-Lysine; Urea; Biotin; 7,8-Diaminononanoate; Pimeloyl-CoA; 8-Amino-7-oxononanoate; Malonyl-[acyl-carrier protein]; Biotinyl-CoA; Dethiobiotin; Pimelate; Biocytin; Biotinyl-5'-AMP; Holo-[carboxylase]; Malonyl-[acp] methyl ester; Pimeloyl-[acyl-carrier protein]; Pimeloyl-[acyl-carrier protein] methyl ester; 3-Ketoglutaryl-[acp] methyl ester; 3-Hydroxyglutaryl-[acp] methyl ester; Enoylglutaryl-[acp] methyl ester; Glutaryl-[acp] methyl ester; 3-Ketopimeloyl-[acp] methyl ester; 3-Hydroxypimeloyl-[acp] methyl ester; Enoylpimeloyl-[acp] methyl ester; Bisnorbiotin; Tetranorbiotin; Biotin sulfoxide; Biotin sulfone; Long-chain acyl-[acyl-carrier protein]; 8-Amino-7-(carboxyamino)nonanoate

This pathway is Biotin metabolism - Rhizobium rosettiformans.
KEGG pathway rros00780
Class: Metabolism > Metabolism of cofactors and vitamins

Biotin (vitamin H or vitamin B7) is the essential cofactor of biotin-dependent carboxylases, such as pyruvate carboxylase and acetyl-CoA carboxylase. Mammals cannot synthesize biotin, while in bacteria, fungi, and plants it is synthesized from pimelate thioester through different pathways. In E. coli and many organisms, pimelate thioester is derived from malonyl-ACP. The pathway starts with the methylation to malonyl-ACP methyl ester, followed by the fatty acid chain elongation cycle to form pimeloyl-ACP methyl ester, which is then demethylated to form pimeloyl-ACP. Pimeloyl-ACP is converted to biotin through the final four steps in the biotin bicyclic ring assembly, which are conserved among biotin-producing organisms. In B. subtilis, biotin is derived from pimeloyl-ACP formed by oxidative cleavage of long-chain acyl-ACPs. Some bacteria synthesize biotin from pimeloyl-CoA derived from pimelate. Biotin is covalently attached to biotin-dependent carboxylase by biotin protein ligase, also known as holocarboxylase synthase in mammals, to form an active holocarboxylase. After degradation of the biotinylated carboxylase into biocytin, it is further degraded by biotinidase to release free biotin, which is recycled in holocarboxylase synthesis. Biotin is catabolized by beta-oxidation of the valeric acid side chain or oxidation of sulfur in the heterocyclic ring.

[Related pathways]
  Fatty acid biosynthesis; Lysine degradation
